Lysine biosynthesis in Picosynechococcus sp. PCC 7002

Genome GCF_000019485.1 (Cyanobacteriota); 9 of 12 orthologous groups present.

- MetL1, Aspartate kinase (COG0527; EC 2.7.2.4): SYNPCC7002_RS06340 (WP_012306887.1, 604 aa)
  L-aspartate + ATP = 4-phospho-L-aspartate + ADP
- Asd, Aspartate-semialdehyde dehydrogenase (COG0136; EC 1.2.1.11): SYNPCC7002_RS06380 (WP_012306895.1, 347 aa)
  L-aspartate 4-semialdehyde + phosphate + NADP(+) = 4-phospho-L-aspartate + NADPH + H(+)
- DapA, 4-hydroxy-tetrahydrodipicolinate synthase (COG0329; EC 4.3.3.7): SYNPCC7002_RS06375 (WP_012306894.1, 296 aa)
  L-aspartate 4-semialdehyde + pyruvate = (2S,4S)-4-hydroxy-2,3,4,5-tetrahydrodipicolinate + H2O + H(+)
- DapB, 4-hydroxy-tetrahydrodipicolinate reductase (COG0289; EC 1.17.1.8): SYNPCC7002_RS04400 (WP_012306509.1, 275 aa)
  (1) (S)-2,3,4,5-tetrahydrodipicolinate + NAD(+) + H2O = (2S,4S)-4-hydroxy-2,3,4,5-tetrahydrodipicolinate + NADH + H(+). (2) (S)-2,3,4,5-tetrahydrodipicolinate + NADP(+) + H2O = (2S,4S)-4-hydroxy-2,3,4,5-tetrahydrodipicolinate + NADPH + H(+)
- AbgB, N-acetyldiaminopimelate deacetylase (COG1473; EC 3.5.1.47): SYNPCC7002_RS11905 (WP_012307998.1, 406 aa), SYNPCC7002_RS13635 (WP_012308351.1, 403 aa)
  N-acetyl-(2S,6S)-2,6-diaminopimelate + H2O = (2S,6S)-2,6-diaminopimelate + acetate
- DapF, Diaminopimelate epimerase (COG0253; EC 5.1.1.7): SYNPCC7002_RS08220 (WP_012307255.1, 281 aa)
  (2S,6S)-2,6-diaminopimelate = meso-2,6-diaminopimelate
- LysA, Diaminopimelate decarboxylase (COG0019; EC 4.1.1.20): SYNPCC7002_RS00490 (WP_012305737.1, 462 aa)
  meso-2,6-diaminopimelate + H(+) = L-lysine + CO2
- LysX, LysW-2-aminoadipate ligase (COG0189; EC 6.3.2.43): SYNPCC7002_RS03425 (WP_012306313.1, 301 aa), SYNPCC7002_RS05720 (WP_012306770.1, 319 aa)
  [amino-group carrier protein]-C-terminal-L-glutamate + L-2-aminoadipate + ATP = [amino-group carrier protein]-C-terminal-N-(1,4-dicarboxybutan-1-yl)-L-glutamine + ADP + phosphate + H(+)
- Saccharopine reductase, EC 1.5.1.10 (COG1748): SYNPCC7002_RS06450 (WP_041443455.1, 363 aa)
Not found in this genome: DapD (COG2171), ARO8 (COG1167), Lys2b (COG3320)
